Pyridoxal 5'-phosphate biosynthesis in Aspergillus fumigatus Af293

Class: Cofactor biosynthesis. Proteins placed by automatic annotation (unreviewed entries).

Member: pyridoxal 5'-phosphate synthase (glutamine hydrolyzing) (EC 4.3.3.6). Genes: AFUA_5G08090 (Q4WUD7)
  aldehydo-D-ribose 5-phosphate + D-glyceraldehyde 3-phosphate + L-glutamine = pyridoxal 5'-phosphate + L-glutamate + phosphate + 3 H2O + H(+) [RHEA:31507]
